# Peptidoglycan biosynthesis - Paenibacillus albus
KEGG pathway palb00550
Organism: Paenibacillus albus (Prokaryotes > Bacteria > Bacilli > Paenibacillus)
Projected from a reference pathway through KEGG orthologs, so not all of it need apply to this organism.
Class: Metabolism > Glycan biosynthesis and metabolism

[Reactions]
  UDP-N-acetyl-alpha-D-glucosamine => UDP-N-acetyl-3-(1-carboxyvinyl)-D-glucosamine. Phosphoenolpyruvate + UDP-N-acetyl-alpha-D-glucosamine <=> UDP-N-acetyl-3-(1-carboxyvinyl)-D-glucosamine + Orthophosphate (R00660, EC 2.5.1.7). Catalysed by UDP-N-acetylglucosamine 1-carboxyvinyltransferase: murA (EJC50_01880), EJC50_05085, murA (EJC50_13320), murA (EJC50_20035).
  UDP-N-acetyl-3-(1-carboxyvinyl)-D-glucosamine => UDP-N-acetylmuramate. UDP-N-acetylmuramate + NAD+ <=> UDP-N-acetyl-3-(1-carboxyvinyl)-D-glucosamine + NADH + H+ (R03191, EC 1.3.1.98). Catalysed by UDP-N-acetylmuramate dehydrogenase: murB (EJC50_13315).
  UDP-N-acetylmuramate => UDP-N-acetylmuramoyl-L-alanine. ATP + UDP-N-acetylmuramate + L-Alanine <=> ADP + Orthophosphate + UDP-N-acetylmuramoyl-L-alanine (R03193, EC 6.3.2.8). Catalysed by UDP-N-acetylmuramate--alanine ligase: EJC50_23385.
  UDP-N-acetylmuramoyl-L-alanine => UDP-N-acetylmuramoyl-L-alanyl-D-glutamate. ATP + UDP-N-acetylmuramoyl-L-alanine + D-Glutamate <=> ADP + Orthophosphate + UDP-N-acetylmuramoyl-L-alanyl-D-glutamate (R02783, EC 6.3.2.9). Catalysed by UDP-N-acetylmuramoylalanine--D-glutamate ligase: EJC50_13300.
  UDP-N-acetylmuramoyl-L-alanyl-gamma-D-glutamyl-L-lysine + D-Alanyl-D-alanine => UDPMurNAc(oyl-L-Ala-D-gamma-Glu-L-Lys-D-Ala-D-Ala). ATP + UDP-N-acetylmuramoyl-L-alanyl-gamma-D-glutamyl-L-lysine + D-Alanyl-D-alanine <=> ADP + Orthophosphate + UDPMurNAc(oyl-L-Ala-D-gamma-Glu-L-Lys-D-Ala-D-Ala) (R04573, EC 6.3.2.10). Catalysed by UDP-N-acetylmuramoyl-tripeptide--D-alanyl-D-alanine ligase: EJC50_13290.
  UDPMurNAc(oyl-L-Ala-D-gamma-Glu-L-Lys-D-Ala-D-Ala) + di-trans,poly-cis-Undecaprenyl phosphate => MurAc(oyl-L-Ala-D-gamma-Glu-L-Lys-D-Ala-D-Ala)-diphospho-undecaprenol. UDPMurNAc(oyl-L-Ala-D-gamma-Glu-L-Lys-D-Ala-D-Ala) + di-trans,poly-cis-Undecaprenyl phosphate <=> UMP + MurAc(oyl-L-Ala-D-gamma-Glu-L-Lys-D-Ala-D-Ala)-diphospho-undecaprenol (R05629, EC 2.7.8.13). Catalysed by phospho-N-acetylmuramoyl-pentapeptide-transferase: EJC50_13295.
  MurAc(oyl-L-Ala-D-gamma-Glu-L-Lys-D-Ala-D-Ala)-diphospho-undecaprenol => Undecaprenyl-diphospho-N-acetylmuramoyl-(N-acetylglucosamine)-L-alanyl-gamma-D-glutamyl-L-lysyl-D-alanyl-D-alanine. MurAc(oyl-L-Ala-D-gamma-Glu-L-Lys-D-Ala-D-Ala)-diphospho-undecaprenol + UDP-N-acetyl-alpha-D-glucosamine <=> Undecaprenyl-diphospho-N-acetylmuramoyl-(N-acetylglucosamine)-L-alanyl-gamma-D-glutamyl-L-lysyl-D-alanyl-D-alanine + UDP (R05662, EC 2.4.1.227). Catalysed by UDP-N-acetylglucosamine--N-acetylmuramyl-(pentapeptide) pyrophosphoryl-undecaprenol N-acetylglucosamine transferase: murG (EJC50_13310), EJC50_28830.
  UDP-N-acetylmuramoyl-L-alanyl-D-glutamate => UDP-N-acetylmuramoyl-L-alanyl-gamma-D-glutamyl-meso-2,6-diaminopimelate. ATP + UDP-N-acetylmuramoyl-L-alanyl-D-glutamate + meso-2,6-Diaminoheptanedioate <=> ADP + Orthophosphate + UDP-N-acetylmuramoyl-L-alanyl-gamma-D-glutamyl-meso-2,6-diaminopimelate (R02788, EC 6.3.2.13). Catalysed by UDP-N-acetylmuramoyl-L-alanyl-D-glutamate--2,6-diaminopimelate ligase: murE (EJC50_04215), EJC50_13285.
  UDP-N-acetylmuramoyl-L-alanyl-gamma-D-glutamyl-meso-2,6-diaminopimelate + D-Alanyl-D-alanine => UDP-N-acetylmuramoyl-L-alanyl-D-glutamyl-6-carboxy-L-lysyl-D-alanyl-D-alanine. ATP + UDP-N-acetylmuramoyl-L-alanyl-gamma-D-glutamyl-meso-2,6-diaminopimelate + D-Alanyl-D-alanine <=> ADP + Orthophosphate + UDP-N-acetylmuramoyl-L-alanyl-D-glutamyl-6-carboxy-L-lysyl-D-alanyl-D-alanine (R04617, EC 6.3.2.10). Catalysed by UDP-N-acetylmuramoyl-tripeptide--D-alanyl-D-alanine ligase: EJC50_13290.
  UDP-N-acetylmuramoyl-L-alanyl-D-glutamyl-6-carboxy-L-lysyl-D-alanyl-D-alanine + di-trans,poly-cis-Undecaprenyl phosphate => Undecaprenyl-diphospho-N-acetylmuramoyl-L-alanyl-D-glutamyl-meso-2,6-diaminopimeloyl-D-alanyl-D-alanine. UDP-N-acetylmuramoyl-L-alanyl-D-glutamyl-6-carboxy-L-lysyl-D-alanyl-D-alanine + di-trans,poly-cis-Undecaprenyl phosphate <=> UMP + Undecaprenyl-diphospho-N-acetylmuramoyl-L-alanyl-D-glutamyl-meso-2,6-diaminopimeloyl-D-alanyl-D-alanine (R05630, EC 2.7.8.13). Catalysed by phospho-N-acetylmuramoyl-pentapeptide-transferase: EJC50_13295.
  Undecaprenyl-diphospho-N-acetylmuramoyl-L-alanyl-D-glutamyl-meso-2,6-diaminopimeloyl-D-alanyl-D-alanine => Undecaprenyl-diphospho-N-acetylmuramoyl-(N-acetylglucosamine)-L-alanyl-D-glutamyl-meso-2,6-diaminopimeloyl-D-alanyl-D-alanine. Undecaprenyl-diphospho-N-acetylmuramoyl-L-alanyl-D-glutamyl-meso-2,6-diaminopimeloyl-D-alanyl-D-alanine + UDP-N-acetyl-alpha-D-glucosamine <=> Undecaprenyl-diphospho-N-acetylmuramoyl-(N-acetylglucosamine)-L-alanyl-D-glutamyl-meso-2,6-diaminopimeloyl-D-alanyl-D-alanine + UDP (R05032, EC 2.4.1.227). Catalysed by UDP-N-acetylglucosamine--N-acetylmuramyl-(pentapeptide) pyrophosphoryl-undecaprenol N-acetylglucosamine transferase: murG, EJC50_28830.
  UDP-N-acetyl-3-(1-carboxyvinyl)-D-glucosamine => UDP-N-acetylmuramate. UDP-N-acetylmuramate + NADP+ <=> UDP-N-acetyl-3-(1-carboxyvinyl)-D-glucosamine + NADPH + H+ (R03192, EC 1.3.1.98). Catalysed by UDP-N-acetylmuramate dehydrogenase: murB.
  D-Alanine <=> D-Alanyl-D-alanine. ATP + 2 D-Alanine <=> ADP + Orthophosphate + D-Alanyl-D-alanine (R01150, EC 6.3.2.4). Catalysed by D-alanine-D-alanine ligase: EJC50_07295.
  di-trans,poly-cis-Undecaprenol => di-trans,poly-cis-Undecaprenyl phosphate. ATP + di-trans,poly-cis-Undecaprenol <=> ADP + di-trans,poly-cis-Undecaprenyl phosphate (R05626, EC 2.7.1.66). Catalysed by undecaprenol kinase: EJC50_13040.
  trans,trans-Farnesyl diphosphate => di-trans,poly-cis-Undecaprenyl diphosphate. trans,trans-Farnesyl diphosphate + 8 Isopentenyl diphosphate <=> di-trans,poly-cis-Undecaprenyl diphosphate + 8 Diphosphate (R06447, EC 2.5.1.31). Catalysed by undecaprenyl diphosphate synthase: EJC50_15325.
  di-trans,poly-cis-Undecaprenyl diphosphate => di-trans,poly-cis-Undecaprenyl phosphate. di-trans,poly-cis-Undecaprenyl diphosphate + H2O <=> di-trans,poly-cis-Undecaprenyl phosphate + Orthophosphate (R05627, EC 3.6.1.27). Catalysed by undecaprenyl-diphosphatase: EJC50_16555, EJC50_16970; undecaprenyl-diphosphatase: EJC50_25560.

[Other genes on the map]
  EJC50_17215: PBP1A family penicillin-binding protein [K12555; EC 2.4.99.28, 3.4.16.4]
  EJC50_05020: PBP1A family penicillin-binding protein [K21464; EC 2.4.99.28, 3.4.16.4]
  spoVE (EJC50_13305): stage V sporulation protein E [K03588; EC 2.4.99.28]
  ftsW (EJC50_22235): putative lipid II flippase FtsW [K03588; EC 2.4.99.28]
  EJC50_23325: rod shape-determining protein RodA [K05837; EC 2.4.99.28]
  EJC50_19320: penicillin-binding protein 2 [K05515; EC 3.4.16.4]
  EJC50_13280: stage V sporulation protein
  (sporulation-specific: penicillin-binding protein)
  EJC50_10840: penicillin-binding protein 2 [K21465]
  EJC50_04135: D-alanyl-D-alanine carboxypeptidase [K07258; EC 3.4.16.4]
  EJC50_14115: D-alanyl-D-alanine carboxypeptidase [K07258; EC 3.4.16.4]
  EJC50_14200: D-alanyl-D-alanine carboxypeptidase [K07258; EC 3.4.16.4]
  EJC50_20870: D-alanyl-D-alanine carboxypeptidase [K07258; EC 3.4.16.4]
  EJC50_08585: D-alanyl-D-alanine carboxypeptidase family protein [K07260; EC 3.4.17.14]
  EJC50_23995: D-alanyl-D-alanine carboxypeptidase family protein [K07260; EC 3.4.17.14]
  EJC50_22295: carboxypeptidase [K03693]
